Organism: Bacteroides xylanisolvens XB1A
Category: Metabolite Pathway / Metabolic
Propagated by homology from SMP0002063

Summary:
Fructosamines are compounds that result from glycation reactions between a sugar and a primary amine, followed by isomerization via the Amadori rearrangement. In fructoselysine degradation, fructoselysine firstly converts to 1-[(5-Amino-5-carboxypentyl)amino]-1-deoxyfructose by protein frlC, and then 1-[(5-Amino-5-carboxypentyl)amino]-1-deoxyfructose is transformed to fructoselysine-6-phosphate by fructoselysine kinase which is powered by ATP. Fructoselysine-6-phosphate finally degrades to β-D-Glucose 6-phosphate and L-lysine by fructoselysine 6-phosphate deglycase.

Proteins:
Ribokinase; Glutamine--fructose-6-phosphate aminotransferase [isomerizing]

Genes in the diagram:
BXY_42000, rbsK, glmS

Compounds and other labels in the diagram:
1-[(5-Amino-5-carboxypentyl)amino]-1-deoxyfructose; Adenosine diphosphate; Adenosine triphosphate; Fructoselysine; Fructoselysine-6-phosphate; Hydrogen Ion; L-Lysine; Phosphate; Water; β-D-Glucose 6-phosphate

Pathway: Fructoselysine and Psicoselysine Degradation (SMP0645726)